EMBL GEMs Corynebacterium lubricantis DSM 45231: Glutamate metabolism
Organism: Corynebacterium lubricantis DSM 45231
3 reactions and 5 genes.
The model file names no subsystems; reactions are grouped by the subsystem or pathway that their identifiers have in BiGG, VMH, KEGG or MetaCyc, so a group may be only a fragment of its pathway.

reaction | equation | compartment | EC | gene rule | PMID
GLUN: Glutaminase | L-Glutamine + H2O → L-Glutamate + Ammonium | cytosol | 6.3.5.5 | WP_018296666.1 or WP_083912583.1 | -
GLUDy: Glutamate dehydrogenase (NADP) | L-Glutamate + H2O + Nicotinamide adenine dinucleotide phosphate ⇌ 2-Oxoglutarate + H+ + Nicotinamide adenine dinucleotide phosphate - reduced + Ammonium | cytosol | 1.4.1.4 | WP_018297022.1 | -
GLUSy: Glutamate synthase (NADPH) | 2-Oxoglutarate + L-Glutamine + H+ + Nicotinamide adenine dinucleotide phosphate - reduced → 2 L-Glutamate + Nicotinamide adenine dinucleotide phosphate | cytosol | 1.4.1.13 | WP_018296733.1 and WP_018296734.1 | -